Organism: Populus trichocarpa
Source: MapMan bin assignment (PLAZA 5.0)

Component (3):
- LOC7455790 (transcription elongation factor SPT6 homolog)
- LOC7464055 (transcription elongation factor SPT6 homolog)
- LOC7479639 (transcription elongation factor SPT6 homolog)

Component (2):
- LOC7491883 (protein IWS1 homolog 1)
- LOC112324117 (protein IWS1 homolog 1)

MapMan bin: RNA biosynthesis > RNA polymerase II-dependent transcription > transcription elongation > SPT6-IWS1 transcription elongation complex
Identifier: 15.3.5.4
Parent bin: RNA biosynthesis > RNA polymerase II-dependent transcription > transcription elongation
Child terms with annotated genes: RNA biosynthesis > RNA polymerase II-dependent transcription > transcription elongation > SPT6-IWS1 transcription elongation complex > component SPT6 (3); RNA biosynthesis > RNA polymerase II-dependent transcription > transcription elongation > SPT6-IWS1 transcription elongation complex > component IWS1 (2)
